Nucleotides in Caballeronia sordidicola
Subsystem of EMBL GEMs Caballeronia sordidicola, a genome-scale metabolic model of Caballeronia sordidicola. It holds 4 reactions and 3 genes.
The model file names no subsystems; reactions are grouped by the subsystem or pathway that their identifiers have in BiGG, VMH, KEGG or MetaCyc, so a group may be only a fragment of its pathway.

1. Adenylate kinase (d form) (ADKd)
   DAMP + DATP ⇌ 2 DADP  (cytosol)

2. Adenylate kinase (CPK1)
   CMP + CTP ⇌ 2 CDP  (cytosol)
   Genes: WP_060858059.1

3. Adenylate kinase (CYTK2_1)
   CTP + DCMP ⇌ CDP + DCDP  (cytosol)
   Genes: WP_060858059.1

4. Sulfate adenylyltransferase (SADT), EC 2.7.7.4
   ATP + H+ + Sulfate → Adenosine 5'-phosphosulfate + Diphosphate  (cytosol)
   Genes: WP_060856835.1 and WP_060856911.1